# Cellular respiration > tricarboxylic acid cycle > 2-oxoglutarate dehydrogenase complex > component E2

Organism: Calamus simplicifolius
Source: MapMan bin assignment (PLAZA 5.0)

Genes assigned to this bin (3):
- CALSI_Maker00027639
- CALSI_Maker00025994
- CALSI_Maker00010907

Identifier: 2.3.4.2
Parent bin: Cellular respiration > tricarboxylic acid cycle > 2-oxoglutarate dehydrogenase complex
